RNA degradation - Amycolatopsis cynarae
KEGG pathway acyn03018
Organism: Amycolatopsis cynarae (Prokaryotes > Bacteria > Actinomycetota > Amycolatopsis)
Derived from the reference map by orthology, which does not show that the pathway is active here.
Only part of this genome's gene assignments is listed here.
Class: Genetic Information Processing > Folding, sorting and degradation

## Genes
  eno (ORV05_01955): enolase 1/2/3 [K01689; EC 4.2.1.11]
  rho (ORV05_22960): transcription termination factor Rho [K03628]
  rho (ORV05_26495): transcription termination factor Rho [K03628]
  dnaK (ORV05_34030): molecular chaperone DnaK [K04043]
  groL (ORV05_00045): chaperonin GroEL [K04077; EC 5.6.1.7]
  groL (ORV05_10010): chaperonin GroEL [K04077; EC 5.6.1.7]
  groL (ORV05_29900): chaperonin GroEL [K04077; EC 5.6.1.7]
  ppk2 (ORV05_14740): polyphosphate kinase [K22468; EC 2.7.4.34]
